Organism: Spirodela polyrhiza
Source: MapMan bin assignment (PLAZA 5.0)

Genes assigned to this bin (2):
- Spipo14G0012700
- Spipo21G0028200

MapMan bin: Multi-process regulation > circadian clock system > evening element regulation > Evening Complex (EC) > component ELF3
Identifier: 27.1.6.3.2
Parent bin: Multi-process regulation > circadian clock system > evening element regulation > Evening Complex (EC)
